Glutathione metabolism in Ureibacillus endophyticus

Class: Sulfur metabolism. Proteins placed by automatic annotation (unreviewed entries).

Member: glutathione gamma-glutamate hydrolase (EC 3.4.19.13); gamma-glutamyltransferase (EC 2.3.2.2). Genes: ggt (D8M03_04420, A0A494Z8W1)
  an S-substituted glutathione + H2O = an S-substituted L-cysteinylglycine + L-glutamate [RHEA:59468]
  an N-terminal (5-L-glutamyl)-[peptide] + an alpha-amino acid = 5-L-glutamyl amino acid + an N-terminal L-alpha-aminoacyl-[peptide] [RHEA:23904]
  glutathione + H2O = L-cysteinylglycine + L-glutamate [RHEA:28807]
